Type III secretion system in Pigmentibacter JX0631

Genome GCF_029873255.1 (Bdellovibrionota); 5 of 37 orthologous groups present.

- MltE, Lytic murein transglycosylase or regulatory protein (may contain LysM/invasin domain), includes type III secretion system proteins IagB/IpgF/YsaH (COG0741): QEJ31_RS10580 (WP_280589975.1, 675 aa), QEJ31_RS12655 (WP_280590634.1, 776 aa), QEJ31_RS12755 (WP_280590663.1, 638 aa)
- SctL, Flagellar biosynthesis/Type III secretion system stator protein FliH/YscL/OrgB/HrpE, SctL family (COG1317): QEJ31_RS13060 (WP_280590750.1, 409 aa)
- SctN, Flagellar biosynthesis/Type III secretion system ATPase FliI/YscN/InvC/EscN, SctN family (COG1157): QEJ31_RS13065 (WP_280590751.1, 447 aa)
- SctQ, Flagellar biosynthesis/Type III secretion system protein FliN/YscQ/SpaO/HrcQ, SctQ family (COG1886): QEJ31_RS09070 (WP_280589494.1, 149 aa)
- YopM, Type III secretion system effector YopM, contains leucine-rich repeats (COG4886): QEJ31_RS10490 (WP_280589940.1, 291 aa), QEJ31_RS14100 (WP_280591082.1, 336 aa), QEJ31_RS14545 (WP_280591231.1, 502 aa)
Not found in this genome: FlgN (COG3418), LcrH (COG6021), LcrQ (COG6030), SctA (COG6009), SctB (COG6010), SctD (COG6011), SctE (COG5613), SctF (COG6012), SctG (COG3126), SctI (COG6013), SctJ (COG4669), SctK (COG6014), SctO (COG6015), SctP (COG6016), SctR (COG4790), SctS (COG4794), SctT (COG4791), SctU (COG4792), SctV (COG4789), SctW (COG6017), SycN (COG6023), TyeA (COG6024), YlqH (COG2257), YopE (COG6025), YopH (COG5599), YopP (COG6026), YopR (COG6028), YopT (COG6029), YscB (COG6020), YscE (COG6019), YscG (COG6018), YscX (COG6022)
